Pathway: Carbapenem biosynthesis - Rhizobium sp. Kim5
KEGG pathway rhk00332
Organism: Rhizobium sp. Kim5 (Prokaryotes > Bacteria > Alphaproteobacteria > Rhizobium)
Derived from the reference map by orthology, which does not show that the pathway is active here.
Class: Metabolism > Biosynthesis of other secondary metabolites

Carbapenems are broad-spectrum beta-lactam antibiotics, which are often considered as the antibiotics of last resort. A naturally occurring carbapenem, thienamycin, was first discovered in Streptomyces cattleya. This diagram shows how a simple carbapenem, carbapenem-3-carboxylate, is synthesized from malonyl-CoA and pyrroline-5-carboxylate. For structurally complex carbapenems, such as thienamycin, olivanic acid, epi-thienamycin and carbapenems of the OA-6129 group, uncertainty remains about the mechanism and timing for the inversion of the C-5 carbapenam bridgehead, the desaturation of the C-2/C-3 bond and the attachment of the C-2 and C-6 side chains.

Reactions
* L-Glutamate => L-Glutamyl 5-phosphate. ATP + L-Glutamate <=> ADP + L-Glutamyl 5-phosphate (R00239, EC 2.7.2.11). Catalysed by glutamate 5-kinase: proB (Kim5_CH04436).
* L-Glutamyl 5-phosphate => L-Glutamate 5-semialdehyde. L-Glutamate 5-semialdehyde + Orthophosphate + NADP+ <=> L-Glutamyl 5-phosphate + NADPH + H+ (R03313, EC 1.2.1.41). Catalysed by glutamate-5-semialdehyde dehydrogenase: proA (Kim5_CH04437).
